Organism: Salvia bowleyana
Source: MapMan bin assignment (PLAZA 5.0)

Genes assigned to this bin (1):
- SalBow6G3035

MapMan bin: Protein biosynthesis > translation initiation > mRNA loading > RNA-cap-binding factor (4EHP)
Identifier: 17.4.2.6
Parent bin: Protein biosynthesis > translation initiation > mRNA loading
